A KEGG organism pathway
Organism: Blautia luti (Prokaryotes > Bacteria > Clostridia > Blautia)
The steps and any description are KEGG's general ones. This genome's genes are matched to them by orthology.

Reaction sequence 1:
Step 1: D-Glucose 1-phosphate => dTDP-glucose. dTTP + D-Glucose 1-phosphate <=> Diphosphate + dTDP-glucose (R02328, EC 2.7.7.24). Catalysed by glucose-1-phosphate thymidylyltransferase: rfbA (Blut17040_09760).
Step 2: dTDP-glucose => dTDP-4-oxo-6-deoxy-D-glucose. dTDP-glucose <=> dTDP-4-oxo-6-deoxy-D-glucose + H2O (R06513, EC 4.2.1.46). Catalysed by dTDP-glucose 4,6-dehydratase: rfbB (Blut17040_09750).
Step 3: dTDP-4-oxo-6-deoxy-D-glucose <=> dTDP-4-dehydro-beta-L-rhamnose (R06514, EC 5.1.3.13). Catalysed by dTDP-4-dehydrorhamnose 3,5-epimerase: Blut17040_13900, rfbC (Blut17040_04250).
Step 4: dTDP-4-dehydro-beta-L-rhamnose => dTDP-L-rhamnose. dTDP-L-rhamnose + NADP+ <=> dTDP-4-dehydro-beta-L-rhamnose + NADPH + H+ (R02777, EC 1.1.1.133). Catalysed by dTDP-4-dehydrorhamnose reductase: rfbD (Blut17040_09740).

Reaction sequence 2:
Step 1: GDP-mannose => GDP-4-dehydro-6-deoxy-D-mannose. GDP-mannose <=> GDP-4-dehydro-6-deoxy-D-mannose + H2O (R00888, EC 4.2.1.47). Catalysed by GDPmannose 4,6-dehydratase: gmd (Blut17040_14930).
Step 2: GDP-4-dehydro-6-deoxy-D-mannose => GDP-6-deoxy-D-mannose. GDP-6-deoxy-D-mannose + NAD+ <=> GDP-4-dehydro-6-deoxy-D-mannose + NADH + H+ (R03397, EC 1.1.1.281). Catalysed by GDP-4-dehydro-6-deoxy-D-mannose reductase: Blut17040_12340. Alternatively: GDP-6-deoxy-D-mannose + NADP+ <=> GDP-4-dehydro-6-deoxy-D-mannose + NADPH + H+ (R03399, EC 1.1.1.281). Catalysed by GDP-4-dehydro-6-deoxy-D-mannose reductase: Blut17040_12340.

Further reactions:
  dTDP-4-oxo-6-deoxy-D-glucose => dTDP-4-amino-4,6-dideoxy-D-galactose. dTDP-4-amino-4,6-dideoxy-D-galactose + 2-Oxoglutarate <=> dTDP-4-oxo-6-deoxy-D-glucose + L-Glutamate (R04438, EC 2.6.1.59). Catalysed by dTDP-4-amino-4,6-dideoxygalactose transaminase: rffA (Blut17040_04240).
  GDP-4-dehydro-6-deoxy-D-mannose => GDP-L-fucose. GDP-L-fucose + NADP+ <=> GDP-4-dehydro-6-deoxy-D-mannose + NADPH + H+ (R05692, EC 1.1.1.271). Catalysed by GDP-L-fucose synthase: Blut17040_14940.
  D-Mannose 1-phosphate <=> GDP-mannose. GTP + D-Mannose 1-phosphate <=> Diphosphate + GDP-mannose (R00885, EC 2.7.7.13). Catalysed by mannose-1-phosphate guanylyltransferase / mannose-6-phosphate isomerase: Blut17040_14950.
  N-Acetyl-alpha-D-glucosamine 1-phosphate => UDP-N-acetyl-alpha-D-glucosamine. UTP + N-Acetyl-alpha-D-glucosamine 1-phosphate <=> Diphosphate + UDP-N-acetyl-alpha-D-glucosamine (R00416, EC 2.7.7.23). Catalysed by bifunctional UDP-N-acetylglucosamine pyrophosphorylase / glucosamine-1-phosphate N-acetyltransferase: Blut17040_10080, Blut17040_10140.

Other genes on the map:
  galE (Blut17040_05730): UDP-glucose 4-epimerase GalE [K01784; EC 5.1.3.2]
  glf (Blut17040_09600): UDP-galactopyranose mutase [K01854; EC 5.4.99.9]
  manA (Blut17040_02260): mannose-6-phosphate isomerase, class I [K01809; EC 5.3.1.8]

Compounds on the reference map, across all species:
UDP-glucose; UDP-N-acetyl-alpha-D-glucosamine; UDP-alpha-D-galactose; D-Fructose 6-phosphate; GDP-mannose; D-Glucose 1-phosphate; CMP-N-acetylneuraminate; UDP-glucuronate; UDP-N-acetyl-D-galactosamine; N-Acetylneuraminate; D-Mannose 6-phosphate; GDP-L-fucose; CDP-glucose; UDP-D-galacturonate; D-Mannose 1-phosphate; N-Acetyl-D-mannosamine; dTDP-4-dehydro-beta-L-rhamnose; dTDP-glucose; UDP-N-acetyl-D-mannosamine; CDP-4-dehydro-6-deoxy-D-glucose; GDP-4-dehydro-6-deoxy-D-mannose; CDP-abequose; UDP-L-iduronate; GDP-6-deoxy-D-talose; GDP-6-deoxy-D-mannose; dTDP-6-deoxy-beta-L-talose; dTDP-L-rhamnose; CDP-3,6-dideoxy-D-glucose; CDP-3,6-dideoxy-D-mannose; UDP-alpha-D-galactofuranose; dTDP-4-amino-4,6-dideoxy-D-glucose; CDP-4-dehydro-3,6-dideoxy-D-glucose; dTDP-4-amino-4,6-dideoxy-D-galactose; N-Acetyl-alpha-D-glucosamine 1-phosphate; UDP-N-acetyl-2-amino-2-deoxy-D-glucuronate; UDP-2-acetamido-4-dehydro-2,6-dideoxyglucose; UDP-2-acetamido-4-amino-2,4,6-trideoxy-alpha-D-glucose; dTDP-4-acetamido-4,6-dideoxy-D-glucose; UDP-N-acetyl-D-mannosaminouronate; dTDP-D-fucose; dTDP-4-oxo-6-deoxy-D-glucose; dTDP-3-oxo-6-deoxy-D-glucose; dTDP-3-amino-3,6-dideoxy-D-glucose; UDP-N-acetyl-D-galactosaminuronic acid; CDP-4-dehydro-3,6-dideoxy-D-glucose epimer; CDP-ascarylose; UDP-2,3-diacetamido-2,3-dideoxy-alpha-D-glucuronate; UDP-2,3-diacetamido-2,3-dideoxy-alpha-D-mannuronate; UDP-2-acetamido-2,6-dideoxy-beta-L-arabino-hexos-4-ulose; dTDP-3-amino-3,6-dideoxy-alpha-D-galactopyranose; dTDP-3-dehydro-6-deoxy-alpha-D-galactopyranose; UDP-4-amino-4,6-dideoxy-N-acetyl-beta-L-altrosamine; UDP-2,4-bis(acetamido)-2,4,6-trideoxy-beta-L-altropyranose; 2,4-Bis(acetamido)-2,4,6-trideoxy-beta-L-altropyranose; Pseudaminic acid; CMP-pseudaminic acid; dTDP-3-acetamido-3,6-dideoxy-alpha-D-galactopyranose; UDP-2-acetamido-3-amino-2,3-dideoxy-alpha-D-glucuronate; UDP-2-acetamido-2-deoxy-alpha-D-ribo-hex-3-uluronate; dTDP-4-acetamido-4,6-dideoxy-alpha-D-galactose; GDP-4-dehydro-3,6-dideoxy-alpha-D-mannose; GDP-beta-L-colitose; GDP-4-amino-4,6-dideoxy-alpha-D-mannose; GDP-4-acetamido-4,6-dideoxy-alpha-D-mannose; dTDP-alpha-D-fucofuranose; UDP-2-acetamido-2,6-dideoxy-beta-L-talose; UDP-2-acetamido-2,6-dideoxy-beta-L-lyxo-4-hexulose; UDP-N-acetyl-beta-L-fucosamine; UDP-2-acetamido-2-deoxy-alpha-D-galacturonamide; UDP-2,3-dideoxy-2-acetamido-3-acetamidino-alpha-D-mannuronic acid; UDP-2-acetamido-4-(D-alanylamino)-2,4,6-trideoxy-alpha-D-glucopyranose; UDP-2-acetamido-4-(D-alanylamino)-2,4,6-trideoxy-alpha-D-mannopyranose; 2-Acetamido-4-(D-alanylamino)-2,4,6-trideoxy-D-mannopyranose; 5-N-Acetyl-7-N-(D-alanyl)-legionaminic acid; CMP-5-N-acetyl-7-N-(D-alanyl)-legionaminic acid; UDP-2,4-diacetamido-2,4,6-trideoxy-beta-L-idose; UDP-2,4-diacetamido-2,4,6-trideoxy-beta-L-gulose; 2,4-Diacetamido-2,4,6-trideoxy-beta-L-gulose; 5,7-Diacetamido-3,5,7,9-tetradeoxy-L-glycero-D-galacto-non-2-ulosonic acid; CMP-5,7-diacetamido-3,5,7,9-tetradeoxy-L-glycero-D-galacto-non-2-ulosonic acid; dTDP-3-acetamido-3,6-dideoxy-alpha-D-glucose; UDP-2-acetamido-2,6-dideoxy-beta-L-mannose; UDP-2-acetamido-2,6-dideoxy-beta-L-glucose; UDP-2-acetamido-2,6-dideoxy-alpha-D-galactose; UDP-2-acetamido-2,6-dideoxy-alpha-D-glucose; UDP-2,6-dideoxy-2-acetamidino-beta-L-galactose; UDP-4-amino-4,6-dideoxy-N-acetyl-beta-L-idosamine; GDP-N-formyl-alpha-D-perosamine; UDP-2-acetamido-4-amino-2,4,6-trideoxy-D-galactose; UDP-2-acetamido-2-deoxy-L-altruronic acid

Name of this pathway: O-Antigen nucleotide sugar biosynthesis - Blautia luti
KEGG pathway blui00541
Class: Metabolism > Glycan biosynthesis and metabolism

The O-antigen is a repetitive glycan polymer with a repeat unit of two to six sugar residues, and comprises the outermost and immunogenic domain of the lipopolysaccharide (map00540). Most of the sugar residues are derived from nucleotide sugars and the genes for their biosynthesis seem to be well conserved among Gram-negative bacterial species. They include UDP-sugars synthesized from Glc-1P via UDP-Glc or from GlcNAc-1P via UDP-GlcNAc, GDP-sugars synthesized from Fru-6P via GDP-Man, and dTDP-sugars and CDP-sugars synthesized from Glc-1P via dTDP-Glc and CDP-Glc, respectively. CMP-sugars are also synthesized from UDP-GlcNAc. The O-antigen nucleotide sugar biosynthesis genes often form gene clusters with glycosyltransferase genes and other processing genes such as for translocation and polymerization.

Modules complete in this genome:
  dTDP-L-Rha biosynthesis, Glc-1P => dTDP-L-Rha (M00793)
  GDP-L-Fuc biosynthesis, GDP-Man => GDP-L-Fuc (M01016)
  GDP-D-Rha biosynthesis, GDP-Man => GDP-D-Rha (M01018)

Related pathways:
  Amino sugar and nucleotide sugar metabolism
